sciadonate biosynthesis in Saccharina japonica
Subsystem of 16bestgem Saccharina japonica, a genome-scale metabolic model of Saccharina japonica. It holds 4 reactions and 13 genes.

reaction | equation | compartment | EC | gene rule | PMID
RXN-16094 | malonyl-CoA + linoleoyl-CoA + H+ => (11Z,14Z)-3-oxoicosadienoyl-CoA + CO2 + CoA | cytosol | - | (SJ06616) or (SJ00613) or (SJ09858) or (SJ11672) or (SJ05624) or (SJ19629) | -
RXN-16095 | (11Z,14Z)-3-oxoicosadienoyl-CoA + NADPH + H+ => (3R,11Z,14Z)-3-hydroxyicosadienoyl-CoA + NADP+ | cytosol | - | (SJ08397) or (SJ06969) | -
RXN-16096 | (3R,11Z,14Z)-3-hydroxyicosadienoyl-CoA => (2E,11Z,14Z)-icosatrienoyl-CoA + H2O | cytosol | - | (SJ00783) or (SJ06882) or (SJ05818) | -
RXN-16097 | (2E,11Z,14Z)-icosatrienoyl-CoA + NADPH + H+ => (11Z,14Z)-icosadienoyl-CoA + NADP+ | cytosol | - | (SJ14174) or (SJ01884) | -

Genes: SJ06616, SJ00613, SJ09858, SJ11672, SJ05624, SJ19629, SJ08397, SJ06969, SJ00783, SJ06882, SJ05818, SJ14174, SJ01884